One subsystem of mmsyn_V5_bmb_sw_exnh3_13 (SystemsBioinformatics/ecmtool), a genome-scale metabolic model of synthetic bacterium JCVI-Syn3A: 31 reactions and 15 genes.
The model file names no subsystems; reactions are grouped by the subsystem or pathway that their identifiers have in BiGG, VMH, KEGG or MetaCyc, so a group may be only a fragment of its pathway.

reaction | equation | compartment | EC | gene rule | PMID
Purine-nucleoside phosphorylase (Adenosine) | Adenosine + Phosphate → Adenine + D-ribose 1-phosphate | cytosol | 2.4.2.1 | MMSYN1_0747 | -
Adenine phosphoribosyltransferase | Adenine + 5-Phospho-alpha-D-ribose 1-diphosphate → AMP + Diphosphate | cytosol | 2.4.2.7, 2.4.2.8 | MMSYN1_0413 | -
Purine-nucleoside phosphorylase (Deoxyadenosine) | Deoxyadenosine + Phosphate ⇌ 2-Deoxy-D-ribose 1-phosphate + Adenine | cytosol | 2.4.2.1 | MMSYN1_0747 | -
Purine-nucleoside phosphorylase (Deoxyguanosine) | Deoxyguanosine + Phosphate ⇌ 2-Deoxy-D-ribose 1-phosphate + Guanine | cytosol | 2.4.2.1, 2.4.2.4 | MMSYN1_0747 | -
Guanine phosphoribosyltransferase | Guanine + 5-Phospho-alpha-D-ribose 1-diphosphate → GMP + Diphosphate | cytosol | 2.4.2.22, 2.4.2.7, 2.4.2.8 | MMSYN1_0216 | -
Guanylate kinase (GMP:ATP) | ATP + GMP → ADP + GDP | cytosol | 2.7.4.8 | MMSYN1_0203 | -
5'-nucleotidase (GMP) | GMP + H2O → Guanosine + Phosphate | cytosol | 3.1.3.5 | - | -
Purine-nucleoside phosphorylase (Guanosine) | Guanosine + Phosphate → Guanine + D-ribose 1-phosphate | cytosol | 2.4.2.1, 2.4.2.15 | MMSYN1_0747 | -
Adenylate kinase | AMP + ATP → 2 ADP | cytosol | 2.7.4.3 | MMSYN1_0651 | -
Ribonucleoside-diphosphate reductase (ADP) | ADP + Reduced thioredoxin → DADP + H2O + Oxidized thioredoxin | cytosol | 1.17.4.1 | MMSYN1_0771 and MMSYN1_0772 and MMSYN1_0773 | -
Deoxyadenylate kinase | ATP + DAMP → ADP + DADP | cytosol | 2.7.4.11, 2.7.4.13, 2.7.4.3 | MMSYN1_0651 | -
Ribonucleoside-diphosphate reductase (GDP) | GDP + Reduced thioredoxin → DGDP + H2O + Oxidized thioredoxin | cytosol | 1.17.4.1 | MMSYN1_0771 and MMSYN1_0772 and MMSYN1_0773 | -
Deoxyguanylate kinase (dGMP:ATP) | ATP + DGMP ⇌ ADP + DGDP | cytosol | 2.7.4.12, 2.7.4.13, 2.7.4.8 | MMSYN1_0203 | -
RE2954 | DGDP + H+ + Phosphoenolpyruvate → DGTP + Pyruvate | cytosol | - | MMSYN1_0221 | -
Pyruvate kinase(3) | GDP + H+ + Phosphoenolpyruvate → GTP + Pyruvate | cytosol | 2.7.1.40 | MMSYN1_0221 | -
Uracil phosphoribosyltransferase | 5-Phospho-alpha-D-ribose 1-diphosphate + Uracil → Diphosphate + UMP | cytosol | 2.4.2.9 | MMSYN1_0798 | -
UMP kinase | ATP + UMP → ADP + UDP | cytosol | 2.7.4.14, 2.7.4.22, 2.7.4.4 | MMSYN1_0537 | -
Pyruvate kinase(2) | H+ + Phosphoenolpyruvate + UDP → Pyruvate + UTP | cytosol | 2.7.1.40 | MMSYN1_0221 | -
Ribonucleoside-diphosphate reductase (UDP) | Reduced thioredoxin + UDP → DUDP + H2O + Oxidized thioredoxin | cytosol | 1.17.4.1 | MMSYN1_0771 and MMSYN1_0772 and MMSYN1_0773 | -
Cytidylate kinase (CMP) | ATP + CMP → ADP + CDP | cytosol | 2.7.4.14, 2.7.4.25 | MMSYN1_0347 | -
Pyruvate kinase(4) | CDP + H+ + Phosphoenolpyruvate → CTP + Pyruvate | cytosol | 2.7.1.40 | MMSYN1_0221 | -
Ribonucleoside-diphosphate reductase (CDP) | CDP + Reduced thioredoxin → DCDP + H2O + Oxidized thioredoxin | cytosol | 1.17.4.1 | MMSYN1_0771 and MMSYN1_0772 and MMSYN1_0773 | -
Cytidylate kinase (dCMP) | ATP + DCMP → ADP + DCDP | cytosol | 2.7.4.13, 2.7.4.14, 2.7.4.25 | MMSYN1_0347 | -
DUTP diphosphatase | DUTP + H2O → DUMP + H+ + Diphosphate | cytosol | 3.6.1.-, 3.6.1.23, 3.6.1.9 | MMSYN1_0447 | -
5'-nucleotidase (dUMP) | DUMP + H2O → Deoxyuridine + Phosphate | cytosol | 3.1.3.5, 3.1.3.89 | - | -
Deoxyuridine kinase (ATP:Deoxyuridine) | ATP + Deoxyuridine → ADP + DUMP + H+ | cytosol | 2.7.1.145, 2.7.1.21 | MMSYN1_0140 | -
5'-nucleotidase (dGMP) | DGMP + H2O → Deoxyguanosine + Phosphate | cytosol | 3.1.3.5, 3.1.3.89 | - | -
5'-nucleotidase (dAMP) | DAMP + H2O → Deoxyadenosine + Phosphate | cytosol | 3.1.3.5, 3.1.3.89 | - | -
Nicotinate-nucleotide adenylyltransferase | ATP + H+ + Nicotinate D-ribonucleotide → Deamino-NAD+ + Diphosphate | cytosol | 2.7.7.1, 2.7.7.18 | MMSYN1_0380 | -
Thymidine kinase (ATP:thymidine) | ATP + Thymidine → ADP + DTMP + H+ | cytosol | 2.7.1.145, 2.7.1.21 | MMSYN1_0140 | -
5'-nucleotidase (dTMP) | DTMP + H2O → Phosphate + Thymidine | cytosol | 3.1.3.35, 3.1.3.5, 3.1.3.89 | - | -

Subsystem: Nucleotide Salvage Pathway